A KEGG organism pathway
Organism: Pantoea phytostimulans (Prokaryotes > Bacteria > Enterobacteria > Pantoea)
The steps and any description are KEGG's general ones. This genome's genes are matched to them by orthology.
Only part of this genome's gene assignments is listed here.

[Reactions]
* L-Tyrosine => L-Tyrosyl-tRNA(Tyr). ATP + L-Tyrosine + tRNA(Tyr) <=> AMP + Diphosphate + L-Tyrosyl-tRNA(Tyr) (R02918, EC 6.1.1.1). Catalysed by tyrosyl-tRNA synthetase: tyrS (ACF2G4_04530).
* L-Alanine => L-Alanyl-tRNA. ATP + L-Alanine + tRNA(Ala) <=> AMP + Diphosphate + L-Alanyl-tRNA (R03038, EC 6.1.1.7). Catalysed by alanyl-tRNA synthetase: alaS (ACF2G4_10235).
* L-Arginine => L-Arginyl-tRNA(Arg). ATP + L-Arginine + tRNA(Arg) <=> AMP + Diphosphate + L-Arginyl-tRNA(Arg) (R03646, EC 6.1.1.19). Catalysed by arginyl-tRNA synthetase: argS (ACF2G4_06735).
* L-Asparagine => L-Asparaginyl-tRNA(Asn). ATP + L-Asparagine + tRNA(Asn) <=> AMP + Diphosphate + L-Asparaginyl-tRNA(Asn) (R03648, EC 6.1.1.22). Catalysed by asparaginyl-tRNA synthetase: asnS (ACF2G4_02610).
* L-Asparaginyl-tRNA(Asn) => L-Aspartyl-tRNA(Asn). L-Asparaginyl-tRNA(Asn) + L-Glutamate + Orthophosphate + ADP <=> L-Aspartyl-tRNA(Asn) + L-Glutamine + ATP + H2O (R04212, EC 6.3.5.6). Catalysed by aspartyl-tRNA(Asn)/glutamyl-tRNA(Gln) amidotransferase subunit A: ACF2G4_21520.
* L-Cysteine => L-Cysteinyl-tRNA(Cys). ATP + L-Cysteine + tRNA(Cys) <=> AMP + Diphosphate + L-Cysteinyl-tRNA(Cys) (R03650, EC 6.1.1.16). Catalysed by cysteinyl-tRNA synthetase: cysS (ACF2G4_00925).
* L-Glutamine => Glutaminyl-tRNA. ATP + L-Glutamine + tRNA(Gln) <=> AMP + Diphosphate + Glutaminyl-tRNA (R03652, EC 6.1.1.18). Catalysed by glutaminyl-tRNA synthetase: glnS (ACF2G4_01495).
* Glutaminyl-tRNA => L-Glutamyl-tRNA(Gln). Glutaminyl-tRNA + L-Glutamate + Orthophosphate + ADP <=> L-Glutamyl-tRNA(Gln) + L-Glutamine + ATP + H2O (R03905, EC 6.3.5.7). Catalysed by aspartyl-tRNA(Asn)/glutamyl-tRNA(Gln) amidotransferase subunit A: ACF2G4_21520.
* Glycine => Glycyl-tRNA(Gly). ATP + Glycine + tRNA(Gly) <=> AMP + Diphosphate + Glycyl-tRNA(Gly) (R03654, EC 6.1.1.14). Catalysed by glycyl-tRNA synthetase alpha chain: glyQ (ACF2G4_14800); glycyl-tRNA synthetase beta chain: glyS (ACF2G4_14805).
* L-Histidine => L-Histidyl-tRNA(His). ATP + L-Histidine + tRNA(His) <=> AMP + Diphosphate + L-Histidyl-tRNA(His) (R03655, EC 6.1.1.21). Catalysed by histidyl-tRNA synthetase: hisS (ACF2G4_09630).
* L-Isoleucine => L-Isoleucyl-tRNA(Ile). ATP + L-Isoleucine + tRNA(Ile) <=> AMP + Diphosphate + L-Isoleucyl-tRNA(Ile) (R03656, EC 6.1.1.5). Catalysed by isoleucyl-tRNA synthetase: ileS (ACF2G4_17500).
* L-Leucine => L-Leucyl-tRNA. ATP + L-Leucine + tRNA(Leu) <=> AMP + Diphosphate + L-Leucyl-tRNA (R03657, EC 6.1.1.4). Catalysed by leucyl-tRNA synthetase: leuS (ACF2G4_01370).
* L-Lysine => L-Lysyl-tRNA. ATP + L-Lysine + tRNA(Lys) <=> AMP + Diphosphate + L-Lysyl-tRNA (R03658, EC 6.1.1.6). Catalysed by lysyl-tRNA synthetase, class II: lysS (ACF2G4_10700).
* L-Methionine => L-Methionyl-tRNA. ATP + L-Methionine + tRNA(Met) <=> AMP + Diphosphate + L-Methionyl-tRNA (R03659, EC 6.1.1.10). Catalysed by methionyl-tRNA synthetase: metG (ACF2G4_08095).
* L-Methionyl-tRNA + 10-Formyltetrahydrofolate <=> Tetrahydrofolate + N-Formylmethionyl-tRNA (R03940, EC 2.1.2.9). Catalysed by methionyl-tRNA formyltransferase: fmt (ACF2G4_12415).
* L-Phenylalanine => L-Phenylalanyl-tRNA(Phe). ATP + L-Phenylalanine + tRNA(Phe) <=> AMP + Diphosphate + L-Phenylalanyl-tRNA(Phe) (R03660, EC 6.1.1.20). Catalysed by phenylalanyl-tRNA synthetase alpha chain: pheS (ACF2G4_04165); phenylalanyl-tRNA synthetase beta chain: pheT (ACF2G4_04170).
* L-Proline => L-Prolyl-tRNA(Pro). ATP + L-Proline + tRNA(Pro) <=> AMP + Diphosphate + L-Prolyl-tRNA(Pro) (R03661, EC 6.1.1.15). Catalysed by prolyl-tRNA synthetase: proS (ACF2G4_18265).
* L-Serine => L-Seryl-tRNA(Ser). ATP + L-Serine + tRNA(Ser) <=> AMP + Diphosphate + L-Seryl-tRNA(Ser) (R03662, EC 6.1.1.11). Catalysed by seryl-tRNA synthetase: serS (ACF2G4_02470).
* L-Threonine => L-Threonyl-tRNA(Thr). ATP + L-Threonine + tRNA(Thr) <=> AMP + Diphosphate + L-Threonyl-tRNA(Thr) (R03663, EC 6.1.1.3). Catalysed by threonyl-tRNA synthetase: thrS (ACF2G4_04140).
* L-Tryptophan => L-Tryptophanyl-tRNA(Trp). ATP + L-Tryptophan + tRNA(Trp) <=> AMP + Diphosphate + L-Tryptophanyl-tRNA(Trp) (R03664, EC 6.1.1.2). Catalysed by tryptophanyl-tRNA synthetase: trpS (ACF2G4_12790).
* L-Aspartate => L-Aspartyl-tRNA(Asp). tRNA(Asp) + L-Aspartate + ATP <=> L-Aspartyl-tRNA(Asp) + Diphosphate + AMP (R05577, EC 6.1.1.12). Catalysed by aspartyl-tRNA synthetase: aspS (ACF2G4_06675).
* L-Glutamate => L-Glutamyl-tRNA(Glu). tRNA(Glu) + L-Glutamate + ATP <=> L-Glutamyl-tRNA(Glu) + Diphosphate + AMP (R05578, EC 6.1.1.17). Catalysed by glutamyl-tRNA synthetase: gltX (ACF2G4_09155).
* L-Serine => L-Seryl-tRNA(Sec). ATP + L-Serine + tRNA(Sec) <=> AMP + Diphosphate + L-Seryl-tRNA(Sec) (R08218, EC 6.1.1.11). Catalysed by seryl-tRNA synthetase: serS.

[Other genes on the map]
* ACF2G4_02925: tRNA-Cys [K14222]
* ACF2G4_13715: tRNA-Trp [K14235]
* ACF2G4_06130: tRNA-Tyr [K14236]
* ACF2G4_15565: tRNA-Tyr [K14236]

This pathway is Aminoacyl-tRNA biosynthesis - Pantoea phytostimulans.
KEGG pathway pphi00970
Class: Genetic Information Processing > Translation
